Purine metabolism - Brevundimonas vesicularis
KEGG pathway bvc00230
Organism: Brevundimonas vesicularis (Prokaryotes > Bacteria > Alphaproteobacteria > Brevundimonas)
Projected from a reference pathway through KEGG orthologs, so not all of it need apply to this organism.
Class: Metabolism > Nucleotide metabolism

De novo purine biosynthesis, PRPP + glutamine => IMP (module M00048, complete in this genome):
(1) 5-Phospho-alpha-D-ribose 1-diphosphate + L-Glutamine => 5-Phosphoribosylamine. 5-Phosphoribosylamine + Diphosphate + L-Glutamate <=> L-Glutamine + 5-Phospho-alpha-D-ribose 1-diphosphate + H2O (R01072, EC 2.4.2.14). Catalysed by amidophosphoribosyltransferase: CEP68_01475.
(2) 5-Phosphoribosylamine => 5'-Phosphoribosylglycinamide. ATP + 5-Phosphoribosylamine + Glycine <=> ADP + Orthophosphate + 5'-Phosphoribosylglycinamide (R04144, EC 6.3.4.13). Catalysed by phosphoribosylamine---glycine ligase: CEP68_13360.
(3) 5'-Phosphoribosylglycinamide => 5'-Phosphoribosyl-N-formylglycinamide. 10-Formyltetrahydrofolate + 5'-Phosphoribosylglycinamide <=> Tetrahydrofolate + 5'-Phosphoribosyl-N-formylglycinamide (R04325, EC 2.1.2.2). Catalysed by phosphoribosylglycinamide formyltransferase 1: CEP68_14440. Alternatively: Formate + ATP + 5'-Phosphoribosylglycinamide <=> ADP + Orthophosphate + 5'-Phosphoribosyl-N-formylglycinamide (R06974, EC 6.3.1.21). Catalysed by phosphoribosylglycinamide formyltransferase 2: CEP68_03980.
(4) 5'-Phosphoribosyl-N-formylglycinamide => 2-(Formamido)-N1-(5'-phosphoribosyl)acetamidine. ATP + 5'-Phosphoribosyl-N-formylglycinamide + L-Glutamine + H2O <=> ADP + Orthophosphate + 2-(Formamido)-N1-(5'-phosphoribosyl)acetamidine + L-Glutamate (R04463, EC 6.3.5.3). Catalysed by phosphoribosylformylglycinamidine synthase subunit PurS: CEP68_03870; phosphoribosylformylglycinamidine synthase subunit PurQ / glutaminase: CEP68_03885; phosphoribosylformylglycinamidine synthase subunit PurL: CEP68_03910.
(5) 2-(Formamido)-N1-(5'-phosphoribosyl)acetamidine => Aminoimidazole ribotide. ATP + 2-(Formamido)-N1-(5'-phosphoribosyl)acetamidine <=> ADP + Orthophosphate + Aminoimidazole ribotide (R04208, EC 6.3.3.1). Catalysed by phosphoribosylformylglycinamidine cyclo-ligase: CEP68_14450.
(6) Aminoimidazole ribotide => 5-Carboxyamino-1-(5-phospho-D-ribosyl)imidazole. ATP + Aminoimidazole ribotide + HCO3- <=> ADP + Orthophosphate + 5-Carboxyamino-1-(5-phospho-D-ribosyl)imidazole (R07404, EC 6.3.4.18). Catalysed by 5-(carboxyamino)imidazole ribonucleotide synthase: CEP68_13685.
(7) 5-Carboxyamino-1-(5-phospho-D-ribosyl)imidazole <=> 1-(5-Phospho-D-ribosyl)-5-amino-4-imidazolecarboxylate (R07405, EC 5.4.99.18). Catalysed by 5-(carboxyamino)imidazole ribonucleotide mutase: purE (CEP68_13680).
(8) 1-(5-Phospho-D-ribosyl)-5-amino-4-imidazolecarboxylate <=> 1-(5'-Phosphoribosyl)-5-amino-4-(N-succinocarboxamide)-imidazole. ATP + 1-(5-Phospho-D-ribosyl)-5-amino-4-imidazolecarboxylate + L-Aspartate <=> ADP + Orthophosphate + 1-(5'-Phosphoribosyl)-5-amino-4-(N-succinocarboxamide)-imidazole (R04591, EC 6.3.2.6). Catalysed by phosphoribosylaminoimidazole-succinocarboxamide synthase: CEP68_03865.
(9) 1-(5'-Phosphoribosyl)-5-amino-4-(N-succinocarboxamide)-imidazole <=> 1-(5'-Phosphoribosyl)-5-amino-4-imidazolecarboxamide. 1-(5'-Phosphoribosyl)-5-amino-4-(N-succinocarboxamide)-imidazole <=> Fumarate + 1-(5'-Phosphoribosyl)-5-amino-4-imidazolecarboxamide (R04559, EC 4.3.2.2). Catalysed by adenylosuccinate lyase: CEP68_03845.
(10) 1-(5'-Phosphoribosyl)-5-amino-4-imidazolecarboxamide => 1-(5'-Phosphoribosyl)-5-formamido-4-imidazolecarboxamide. 10-Formyltetrahydrofolate + 1-(5'-Phosphoribosyl)-5-amino-4-imidazolecarboxamide <=> Tetrahydrofolate + 1-(5'-Phosphoribosyl)-5-formamido-4-imidazolecarboxamide (R04560, EC 2.1.2.3). Catalysed by phosphoribosylaminoimidazolecarboxamide formyltransferase / IMP cyclohydrolase: purH (CEP68_07910).
(11) 1-(5'-Phosphoribosyl)-5-formamido-4-imidazolecarboxamide <=> IMP. IMP + H2O <=> 1-(5'-Phosphoribosyl)-5-formamido-4-imidazolecarboxamide (R01127, EC 3.5.4.10). Catalysed by phosphoribosylaminoimidazolecarboxamide formyltransferase / IMP cyclohydrolase: purH.

Guanine ribonucleotide biosynthesis, IMP => GDP,GTP (module M00050, complete in this genome):
(1) IMP => Xanthosine 5'-phosphate. IMP + NAD+ + H2O <=> Xanthosine 5'-phosphate + NADH + H+ (R01130, EC 1.1.1.205). Catalysed by IMP dehydrogenase: CEP68_01895.
(2) Xanthosine 5'-phosphate => GMP. ATP + Xanthosine 5'-phosphate + Ammonia <=> AMP + Diphosphate + GMP (R01230, EC 6.3.5.2). Catalysed by GMP synthase (glutamine-hydrolysing): CEP68_01875. Alternatively: ATP + Xanthosine 5'-phosphate + L-Glutamine + H2O <=> AMP + Diphosphate + GMP + L-Glutamate (R01231, EC 6.3.5.2). Catalysed by GMP synthase (glutamine-hydrolysing): CEP68_01875.
(3) GMP <=> GDP. ATP + GMP <=> ADP + GDP (R00332, EC 2.7.4.8). Catalysed by guanylate kinase: CEP68_15225.
(4) GDP <=> GTP. ATP + GDP <=> ADP + GTP (R00330, EC 2.7.4.6). Catalysed by nucleoside-diphosphate kinase: CEP68_14425.

Adenine ribonucleotide biosynthesis, IMP => ADP,ATP (module M00049, complete in this genome):
(1) IMP => N6-(1,2-Dicarboxyethyl)-AMP. GTP + IMP + L-Aspartate <=> GDP + Orthophosphate + N6-(1,2-Dicarboxyethyl)-AMP (R01135, EC 6.3.4.4). Catalysed by adenylosuccinate synthase: CEP68_12180.
(2) N6-(1,2-Dicarboxyethyl)-AMP => AMP. N6-(1,2-Dicarboxyethyl)-AMP <=> Fumarate + AMP (R01083, EC 4.3.2.2). Catalysed by adenylosuccinate lyase: CEP68_03845.
(3) AMP <=> ADP. ATP + AMP <=> 2 ADP (R00127, EC 2.7.4.3). Catalysed by adenylate kinase: CEP68_01200.
(4) ADP <=> ATP. ATP + NDP <=> ADP + Nucleoside triphosphate (R00331, EC 2.7.4.6). Catalysed by nucleoside-diphosphate kinase: CEP68_14425.

Deoxyribonucleotide biosynthesis, ADP/GDP/CDP/UDP => dATP/dGTP/dCTP/dUTP (module M00053, complete in this genome):
(1) ADP => dADP. dADP + Thioredoxin disulfide + H2O <=> Thioredoxin + ADP (R02017, EC 1.17.4.1). Catalysed by ribonucleoside-diphosphate reductase alpha chain: CEP68_15055, CEP68_09575; ribonucleoside-diphosphate reductase beta chain: CEP68_09495.
(2) dADP <=> dATP. ATP + dADP <=> ADP + dATP (R01137, EC 2.7.4.6). Catalysed by nucleoside-diphosphate kinase: CEP68_14425.
(3) New starting compound: GDP => dGDP. dGDP + Thioredoxin disulfide + H2O <=> GDP + Thioredoxin (R02019, EC 1.17.4.1). Catalysed by ribonucleoside-diphosphate reductase alpha chain: CEP68_15055, CEP68_09575; ribonucleoside-diphosphate reductase beta chain: CEP68_09495.
(4) dGDP <=> dGTP. ATP + dGDP <=> ADP + dGTP (R01857, EC 2.7.4.6). Catalysed by nucleoside-diphosphate kinase: CEP68_14425.
(5) New starting compound: CDP => dCDP. dCDP + Thioredoxin disulfide + H2O <=> Thioredoxin + CDP (R02024, EC 1.17.4.1). Catalysed by ribonucleoside-diphosphate reductase alpha chain: CEP68_15055, CEP68_09575; ribonucleoside-diphosphate reductase beta chain: CEP68_09495.
(6) dCDP => dCTP. ATP + dCDP <=> ADP + dCTP (R02326, EC 2.7.4.6). Catalysed by nucleoside-diphosphate kinase: CEP68_14425.
(7) New starting compound: UDP => dUDP. dUDP + Thioredoxin disulfide + H2O <=> Thioredoxin + UDP (R02018, EC 1.17.4.1). Catalysed by ribonucleoside-diphosphate reductase alpha chain: CEP68_15055, CEP68_09575; ribonucleoside-diphosphate reductase beta chain: CEP68_09495.
(8) dUDP => dUTP. ATP + dUDP <=> ADP + dUTP (R02331, EC 2.7.4.6). Catalysed by nucleoside-diphosphate kinase: CEP68_14425.

Adenine ribonucleotide degradation, AMP => Urate (module M00958, partly present):
(1) AMP => IMP. Reaction R00181. No gene is listed for this step.
(2) IMP => Inosine. IMP + H2O <=> Inosine + Orthophosphate (R01126, EC 3.1.3.5). Catalysed by 5'/3'-nucleotidase: CEP68_15895; 5'-nucleotidase / UDP-sugar diphosphatase: CEP68_12770.
(3) From the substrate of step 1: AMP => Adenosine. AMP + H2O <=> Adenosine + Orthophosphate (R00183, EC 3.1.3.5). Catalysed by 5'/3'-nucleotidase: CEP68_15895; 5'-nucleotidase / UDP-sugar diphosphatase: CEP68_12770.
(4) Adenosine => Inosine. Adenosine + H2O <=> Inosine + Ammonia (R01560, EC 3.5.4.4). Catalysed by purine-nucleoside/S-methyl-5'-thioadenosine phosphorylase / adenosine deaminase: pgeF (CEP68_03415).
(5) Inosine <=> Hypoxanthine. Inosine + Orthophosphate <=> Hypoxanthine + alpha-D-Ribose 1-phosphate (R01863, EC 2.4.2.1). Catalysed by purine-nucleoside/S-methyl-5'-thioadenosine phosphorylase / adenosine deaminase: pgeF.
(6) Hypoxanthine => Xanthine. Reaction R01768 or R01769. No gene is listed for this step.
(7) Xanthine => Urate. Reaction R02103 or R02107. No gene is listed for this step.

Guanine ribonucleotide degradation, GMP => Urate (module M00959, partly present):
(1) GMP => Guanosine. GMP + H2O <=> Guanosine + Orthophosphate (R01227, EC 3.1.3.5). Catalysed by 5'/3'-nucleotidase: CEP68_15895; 5'-nucleotidase / UDP-sugar diphosphatase: CEP68_12770.
(2) Guanosine <=> Guanine. Guanosine + Orthophosphate <=> Guanine + alpha-D-Ribose 1-phosphate (R02147, EC 2.4.2.1). Catalysed by purine-nucleoside/S-methyl-5'-thioadenosine phosphorylase / adenosine deaminase: pgeF.
(3) Guanine => Xanthine. Reaction R01676. No gene is listed for this step.
(4) Xanthine => Urate. Reaction R02103 or R02107. No gene is listed for this step.

Further reactions:
* D-Ribose 5-phosphate => 5-Phospho-alpha-D-ribose 1-diphosphate. ATP + D-Ribose 5-phosphate <=> AMP + 5-Phospho-alpha-D-ribose 1-diphosphate (R01049, EC 2.7.6.1). Catalysed by ribose-phosphate pyrophosphokinase: CEP68_02920.
* AMP => Adenine. AMP + H2O <=> Adenine + D-Ribose 5-phosphate (R00182, EC 3.2.2.4). Catalysed by AMP nucleosidase: CEP68_09815.
* Adenine => Hypoxanthine. Adenine + H2O <=> Hypoxanthine + Ammonia (R01244, EC 3.5.4.2). Catalysed by adenine deaminase: CEP68_13320.
* Hypoxanthine => IMP. IMP + Diphosphate <=> Hypoxanthine + 5-Phospho-alpha-D-ribose 1-diphosphate (R01132, EC 2.4.2.8). Catalysed by hypoxanthine phosphoribosyltransferase: CEP68_05640.
* dAMP <=> dADP. ATP + dAMP <=> ADP + dADP (R01547, EC 2.7.4.3). Catalysed by adenylate kinase: CEP68_01200.
* dAMP <=> Deoxyadenosine. dAMP + H2O <=> Deoxyadenosine + Orthophosphate (R02088, EC 3.1.3.5, 3.1.3.89). Catalysed by 5'/3'-nucleotidase: CEP68_15895; 5'-nucleotidase: CEP68_14725; 5'-nucleotidase / UDP-sugar diphosphatase: CEP68_12770.
* Adenosine <=> Adenine. Adenosine + Orthophosphate <=> Adenine + alpha-D-Ribose 1-phosphate (R01561, EC 2.4.2.1). Catalysed by purine-nucleoside/S-methyl-5'-thioadenosine phosphorylase / adenosine deaminase: pgeF.
* Xanthine => Xanthosine 5'-phosphate. Xanthosine 5'-phosphate + Diphosphate <=> Xanthine + 5-Phospho-alpha-D-ribose 1-diphosphate (R02142, EC 2.4.2.8). Catalysed by hypoxanthine phosphoribosyltransferase: CEP68_05640.
* Xanthosine 5'-phosphate => Xanthosine. Xanthosine 5'-phosphate + H2O <=> Xanthosine + Orthophosphate (R02719, EC 3.1.3.5). Catalysed by 5'/3'-nucleotidase: CEP68_15895; 5'-nucleotidase / UDP-sugar diphosphatase: CEP68_12770.
* ATP => AMP. ATP + H2O <=> AMP + Diphosphate (R00087, EC 3.6.1.9). Catalysed by nucleoside triphosphate diphosphatase: CEP68_16135.
* Guanine => GMP. GMP + Diphosphate <=> Guanine + 5-Phospho-alpha-D-ribose 1-diphosphate (R01229, EC 2.4.2.8). Catalysed by hypoxanthine phosphoribosyltransferase: CEP68_05640.
* dGTP => dGMP. dGTP + H2O <=> dGMP + Diphosphate (R01855, EC 3.6.1.-). Catalysed by XTP/dITP diphosphohydrolase: rdgB (CEP68_06590).
* dGMP <=> Deoxyguanosine. dGMP + H2O <=> Deoxyguanosine + Orthophosphate (R01968, EC 3.1.3.5, 3.1.3.89). Catalysed by 5'/3'-nucleotidase: CEP68_15895; 5'-nucleotidase: CEP68_14725; 5'-nucleotidase / UDP-sugar diphosphatase: CEP68_12770.
* dGMP <=> dGDP. ATP + dGMP <=> ADP + dGDP (R02090, EC 2.7.4.8). Catalysed by guanylate kinase: CEP68_15225.
* N6-Succino-2-amino-2'-deoxyadenylate => dZMP. N6-Succino-2-amino-2'-deoxyadenylate <=> dZMP + Fumarate (R12851, EC 4.3.2.2). Catalysed by adenylosuccinate lyase: CEP68_03845.
* dZMP => dZDP. dZMP + ATP <=> dZDP + ADP (R12852, EC 2.7.4.8). Catalysed by guanylate kinase: CEP68_15225.
* dZDP => dZTP. dZDP + ATP <=> dZTP + ADP (R12853, EC 2.7.4.6). Catalysed by nucleoside-diphosphate kinase: CEP68_14425.
* dGTP => Deoxyguanosine. dGTP + H2O <=> Deoxyguanosine + Triphosphate (R01856, EC 3.1.5.1). Catalysed by dGTPase: CEP68_13205.
* GTP => GMP. GTP + H2O <=> GMP + Diphosphate (R00426, EC 3.6.1.9). Catalysed by nucleoside triphosphate diphosphatase: CEP68_16135.
* GTP => Guanosine 3'-diphosphate 5'-triphosphate. ATP + GTP <=> AMP + Guanosine 3'-diphosphate 5'-triphosphate (R00429, EC 2.7.6.5). Catalysed by GTP diphosphokinase / guanosine-3',5'-bis(diphosphate) 3'-diphosphatase: CEP68_16580.
* Guanosine 3'-diphosphate 5'-triphosphate <=> Guanosine 3',5'-bis(diphosphate). Guanosine 3'-diphosphate 5'-triphosphate + H2O <=> Guanosine 3',5'-bis(diphosphate) + Orthophosphate (R03409, EC 3.6.1.11, 3.6.1.40). Catalysed by exopolyphosphatase / guanosine-5'-triphosphate,3'-diphosphate pyrophosphatase: CEP68_02695, CEP68_14460.
* Guanosine 3',5'-bis(diphosphate) <=> GDP. Guanosine 3',5'-bis(diphosphate) + H2O <=> GDP + Diphosphate (R00336, EC 3.1.7.2). Catalysed by GTP diphosphokinase / guanosine-3',5'-bis(diphosphate) 3'-diphosphatase: CEP68_16580.
* IDP <=> ITP. ATP + IDP <=> ADP + ITP (R00722, EC 2.7.4.6). Catalysed by nucleoside-diphosphate kinase: CEP68_14425.
* ITP => IMP. ITP + H2O <=> IMP + Diphosphate (R00720, EC 3.6.1.66). Catalysed by XTP/dITP diphosphohydrolase: rdgB; nucleoside triphosphate diphosphatase: CEP68_16135.
* alpha-D-Ribose 1-phosphate <=> D-Ribose 5-phosphate (R01057, EC 5.4.2.2). Catalysed by phosphoglucomutase: CEP68_11455; phosphomannomutase / phosphoglucomutase: CEP68_07845.
* XTP => Xanthosine 5'-phosphate. XTP + H2O <=> Xanthosine 5'-phosphate + Diphosphate (R02720, EC 3.6.1.66). Catalysed by XTP/dITP diphosphohydrolase: rdgB.
* dIDP <=> dITP. ATP + dIDP <=> ADP + dITP (R03530, EC 2.7.4.6). Catalysed by nucleoside-diphosphate kinase: CEP68_14425.
* dITP => 2'-Deoxyinosine 5'-phosphate. dITP + H2O <=> 2'-Deoxyinosine 5'-phosphate + Diphosphate (R03531, EC 3.6.1.66). Catalysed by XTP/dITP diphosphohydrolase: rdgB.
* 2',3'-Cyclic AMP => 3'-AMP. 2',3'-Cyclic AMP + H2O <=> 3'-AMP (R03537, EC 3.1.4.16). Catalysed by 2',3'-cyclic-nucleotide 2'-phosphodiesterase: CEP68_03940.
* 3'-AMP => Adenosine. 3'-AMP + H2O <=> Adenosine + Orthophosphate (R01562, EC 3.1.3.6). Catalysed by 5'/3'-nucleotidase: CEP68_15895.
* 2',3'-Cyclic GMP => Guanosine 3'-phosphate. 2',3'-Cyclic GMP + H2O <=> Guanosine 3'-phosphate (R05135, EC 3.1.4.16). Catalysed by 2',3'-cyclic-nucleotide 2'-phosphodiesterase: CEP68_03940.
* Guanosine 3'-phosphate => Guanosine. Guanosine 3'-phosphate + H2O <=> Guanosine + Orthophosphate (R02148, EC 3.1.3.6). Catalysed by 5'/3'-nucleotidase: CEP68_15895.
* Sulfate => Adenylyl sulfate. ATP + Sulfate <=> Diphosphate + Adenylyl sulfate (R00529, EC 2.7.7.4). Catalysed by bifunctional enzyme CysN/CysC: CEP68_10575; sulfate adenylyltransferase subunit 2: CEP68_10580.
* Adenylyl sulfate => 3'-Phosphoadenylyl sulfate. ATP + Adenylyl sulfate <=> ADP + 3'-Phosphoadenylyl sulfate (R00509, EC 2.7.1.25). Catalysed by bifunctional enzyme CysN/CysC: CEP68_10575.

Compounds on the reference map, across all species:
ATP; ADP; CO2; Ammonia; AMP; GDP; Glycine; DNA; GTP; RNA; Glyoxylate; 3'-Phosphoadenylyl sulfate; Adenosine 3',5'-bisphosphate; Sulfate; L-Glutamine; ITP; Urea; IDP; D-Ribose 5-phosphate; 5-Phospho-alpha-D-ribose 1-diphosphate; IMP; dATP; GMP; Adenine; Carbamoyl phosphate; dADP; Oxalate; Adenosine; Adenylyl sulfate; Guanine; Hypoxanthine; dGTP; HCO3-; Inosine; ADP-ribose; Deoxyguanosine; dAMP; dGDP; dGMP; Urate; Xanthine; Guanosine; Allantoate; Deoxyadenosine; 3',5'-Cyclic AMP; (S)-Ureidoglycolate; alpha-D-Ribose 1-phosphate; Xanthosine 5'-phosphate; XTP; Oxalureate; 3',5'-Cyclic GMP; Guanosine 3',5'-bis(diphosphate); P1,P4-Bis(5'-adenosyl)tetraphosphate; P1,P4-Bis(5'-guanosyl) tetraphosphate; dIDP; dITP; 3'-AMP; Oxamate; Xanthosine; (S)-Ureidoglycine; (R)(-)-Allantoin; (S)-Allantoin; 2',3'-Cyclic AMP; N-Formiminoglycine; 5-Phosphoribosylamine; Aminoimidazole ribotide; Adenosine tetraphosphate; Inosine 5'-tetraphosphate; N6-(1,2-Dicarboxyethyl)-AMP; 5'-Phosphoribosylglycinamide; 5-Amino-4-imidazolecarboxyamide; 5'-Phosphoribosyl-N-formylglycinamide; P1,P4-Bis(5'-xanthosyl) tetraphosphate; Guanosine 3'-diphosphate 5'-triphosphate; 2-(Formamido)-N1-(5'-phosphoribosyl)acetamidine; 1-(5'-Phosphoribosyl)-5-amino-4-imidazolecarboxamide; 1-(5'-Phosphoribosyl)-5-formamido-4-imidazolecarboxamide; 1-(5-Phospho-D-ribosyl)-5-amino-4-imidazolecarboxylate; 1-(5'-Phosphoribosyl)-5-amino-4-(N-succinocarboxamide)-imidazole; 5-Aminoimidazole; Deoxyinosine; Urate-3-ribonucleoside; 5-Ureido-4-imidazole carboxylate; 5-Amino-4-imidazole carboxylate; Acetyl adenylate; Guanosine 3'-phosphate; 2',3'-Cyclic GMP; Imidazolone; 2'-Deoxyinosine 5'-phosphate; P1,P3-Bis(5'-adenosyl) triphosphate; 5'-Benzoylphosphoadenosine; 5'-Butyrylphosphoinosine; 5-Hydroxyisourate; 5-Hydroxy-2-oxo-4-ureido-2,5-dihydro-1H-imidazole-5-carboxylate; 5-Carboxyamino-1-(5-phospho-D-ribosyl)imidazole; N6-Succino-2-amino-2'-deoxyadenylate; dZMP; dZDP; dZTP; 8-Hydroxyadenine; 2,8-Dihydroxyadenine

Modules complete in this genome:
* De novo purine biosynthesis, PRPP + glutamine => IMP (M00048)
* Adenine ribonucleotide biosynthesis, IMP => ADP,ATP (M00049)
* Guanine ribonucleotide biosynthesis, IMP => GDP,GTP (M00050)
* Deoxyribonucleotide biosynthesis, ADP/GDP/CDP/UDP => dATP/dGTP/dCTP/dUTP (M00053)
* PRPP biosynthesis, ribose-5P => PRPP (M00005)

Related pathways:
* Pentose phosphate pathway; Arginine biosynthesis; Alanine, aspartate and glutamate metabolism; Glycine, serine and threonine metabolism; Histidine metabolism; Glyoxylate and dicarboxylate metabolism; Thiamine metabolism; Riboflavin metabolism; Folate biosynthesis
